FAD biosynthesis in Balaeniceps rex

Class: Cofactor biosynthesis. Proteins placed by automatic annotation (unreviewed entries).

Sub-pathway: FAD from FMN
Step 1 of 1: FAD synthase (EC 2.7.7.2). Genes: Flad1 (BALREX_R03742, A0A7L2V0L8)
  FMN + ATP + H(+) = FAD + diphosphate [RHEA:17237]
